# Cell cycle organisation > germline development > male germ cell division > regulatory factor (DAZ)

Organism: Oropetium thomaeum
Source: MapMan bin assignment (PLAZA 5.0)

Genes assigned to this bin (1):
- Ot_Chr1_g09227

Identifier: 13.7.1.2
Parent bin: Cell cycle organisation > germline development > male germ cell division
